Organism: Beta vulgaris subsp. vulgaris
Source: MapMan bin assignment (MapMan store resource 534)

Component SCD1 (2):
bv5_110800_fzza, bv5_110810_tukg

Component SCD2 (3):
bv4_082940_nkeq, bv5_113280_khyf, bv6_149810_hkhk

MapMan bin: Vesicle trafficking > exocytic trafficking > exocytosis regulation > Exocyst-associated SCD complex
Identifier: 22.4.2.1
Parent bin: Vesicle trafficking > exocytic trafficking > exocytosis regulation
Child terms with annotated genes: Vesicle trafficking > exocytic trafficking > exocytosis regulation > Exocyst-associated SCD complex > component SCD1 (2); Vesicle trafficking > exocytic trafficking > exocytosis regulation > Exocyst-associated SCD complex > component SCD2 (3)
